LPS lipid A biosynthesis in Dialister succinatiphilus YIT 11850

Class: Bacterial outer membrane biogenesis. Proteins placed by automatic annotation (unreviewed entries).

Member: glucosamine-1-phosphate N-acetyltransferase (EC 2.3.1.157); UDP-N-acetylglucosamine diphosphorylase (EC 2.7.7.23). Genes: glmU (HMPREF9453_00864, H1CZS6)
  alpha-D-glucosamine 1-phosphate + acetyl-CoA = N-acetyl-alpha-D-glucosamine 1-phosphate + CoA + H(+) [RHEA:13725]
  N-acetyl-alpha-D-glucosamine 1-phosphate + UTP + H(+) = UDP-N-acetyl-alpha-D-glucosamine + diphosphate [RHEA:13509]
Member: UDP-3-O-(3-hydroxymyristoyl)glucosamine N-acyltransferase (EC 2.3.1.191). Genes: lpxD (HMPREF9453_00423, H1CYI5)
  a UDP-3-O-[(3R)-3-hydroxyacyl]-alpha-D-glucosamine + a (3R)-hydroxyacyl-[ACP] = a UDP-2-N,3-O-bis[(3R)-3-hydroxyacyl]-alpha-D-glucosamine + holo-[ACP] + H(+) [RHEA:53836]
